Organism: Oryza sativa ssp. indica
Source: MapMan bin assignment (PLAZA 5.0)

3-ketoacyl-CoA reductase (10):
OsR498G0612194600.01, OsR498G0612194000.01, OsR498G0612200600.01, OsR498G0612195000.01, OsR498G0204242200.01, OsR498G0408783200.01, OsR498G1120015100.01, OsR498G0612197200.01, OsR498G0407480900.01, OsR498G0612200000.01

3-hydroxyacyl-CoA dehydratase (4):
OsR498G0100180300.01, OsR498G0100180900.01, OsR498G0100182100.01, OsR498G0407902900.01

Enoyl-CoA reductase (1):
OsR498G0100179800.01

Condensing enzyme activities (24):
OsR498G0101160700.01, OsR498G0203188000.01, OsR498G0204710500.01, OsR498G0204996300.01, OsR498G0305275500.01, OsR498G0305333900.01, OsR498G0305468600.01, OsR498G0306055500.01, OsR498G0306056000.01, OsR498G0306878400.01, OsR498G0407481700.01, OsR498G0511361800.01, OsR498G0511384200.01, OsR498G0612046000.01, OsR498G0612052500.01, OsR498G0612054600.01, OsR498G0612885700.01, OsR498G0917243800.01, OsR498G0917814500.01, OsR498G1018179200.01, OsR498G1018721400.01, OsR498G1018889900.01, OsR498G1120432000.01, OsR498G1222170400.01

MapMan bin: Lipid metabolism > fatty acid biosynthesis > endoplasmic reticulum-localized fatty acid elongase (FAE) system > fatty acid elongation complex
Identifier: 5.1.6.1
Parent bin: Lipid metabolism > fatty acid biosynthesis > endoplasmic reticulum-localized fatty acid elongase (FAE) system
Child terms with annotated genes: Lipid metabolism > fatty acid biosynthesis > endoplasmic reticulum-localized fatty acid elongase (FAE) system > fatty acid elongation complex > 3-ketoacyl-CoA reductase (KCR) (10); Lipid metabolism > fatty acid biosynthesis > endoplasmic reticulum-localized fatty acid elongase (FAE) system > fatty acid elongation complex > 3-hydroxyacyl-CoA dehydratase (HCD) (4); Lipid metabolism > fatty acid biosynthesis > endoplasmic reticulum-localized fatty acid elongase (FAE) system > fatty acid elongation complex > enoyl-CoA reductase (ECR) (1); Lipid metabolism > fatty acid biosynthesis > endoplasmic reticulum-localized fatty acid elongase (FAE) system > fatty acid elongation complex > condensing enzyme activities (24)
